A KEGG organism pathway
Organism: Bradyrhizobium daqingense (Prokaryotes > Bacteria > Alphaproteobacteria > Bradyrhizobium)
The steps and any description are KEGG's general ones. This genome's genes are matched to them by orthology.
Only part of this genome's gene assignments is listed here.

Reactions:
  2-Oxo-2,3-dihydrofuran-5-acetate => 3-Oxoadipate. 2-Oxo-2,3-dihydrofuran-5-acetate + H2O <=> 3-Oxoadipate (R02991, EC 3.1.1.24). Catalysed by 3-oxoadipate enol-lactonase: LPJ38_20535, pcaD (LPJ38_30490).
  Cyclohexane-1-carboxylate => trans-4-Hydroxycyclohexanecarboxylate. Cyclohexane-1-carboxylate + 2 Reduced ferredoxin + Oxygen + 2 H+ <=> trans-4-Hydroxycyclohexanecarboxylate + 2 Oxidized ferredoxin + H2O (R13327, EC 1.14.15.40). Catalysed by 3-phenylpropionate/trans-cinnamate dioxygenase ferredoxin reductase component: LPJ38_17195.
  Catechol => 2-Hydroxymuconate semialdehyde. Catechol + Oxygen <=> 2-Hydroxymuconate semialdehyde (R00816, EC 1.13.11.2). Catalysed by catechol 2,3-dioxygenase: LPJ38_11460.
  2-Hydroxy-2,4-pentadienoate => 4-Hydroxy-2-oxopentanoate. 2-Hydroxy-2,4-pentadienoate + H2O <=> 4-Hydroxy-2-oxopentanoate (R02601, EC 4.2.1.80). Catalysed by 2-keto-4-pentenoate hydratase: LPJ38_04475, LPJ38_16475.
  2-Maleylacetate => 3-Oxoadipate. 3-Oxoadipate + NAD+ <=> 2-Maleylacetate + NADH + H+ (R02988, EC 1.3.1.32). Catalysed by maleylacetate reductase: LPJ38_19285.
  3-Oxoadipyl-CoA => Succinyl-CoA + Acetyl-CoA. Succinyl-CoA + Acetyl-CoA <=> CoA + 3-Oxoadipyl-CoA (R00829, EC 2.3.1.174). Catalysed by 3-oxoadipyl-CoA thiolase: pcaF (LPJ38_02900).
  2-Maleylacetate => 3-Oxoadipate. 3-Oxoadipate + NADP+ <=> 2-Maleylacetate + NADPH + H+ (R02989, EC 1.3.1.32). Catalysed by maleylacetate reductase: LPJ38_19285.
  3,4-Dihydroxybenzoate => 3-Carboxy-cis,cis-muconate. 3,4-Dihydroxybenzoate + Oxygen <=> 3-Carboxy-cis,cis-muconate (R01631, EC 1.13.11.3). Catalysed by protocatechuate 3,4-dioxygenase, alpha subunit: pcaG (LPJ38_02885), pcaG (LPJ38_34550); protocatechuate 3,4-dioxygenase, beta subunit: pcaH (LPJ38_02890), pcaH (LPJ38_34555).
  3-Carboxy-cis,cis-muconate => 2-Carboxy-2,5-dihydro-5-oxofuran-2-acetate. 2-Carboxy-2,5-dihydro-5-oxofuran-2-acetate <=> 3-Carboxy-cis,cis-muconate (R03307, EC 5.5.1.2). Catalysed by 3-carboxy-cis,cis-muconate cycloisomerase: pcaB (LPJ38_01120), LPJ38_30480.
  2-Carboxy-2,5-dihydro-5-oxofuran-2-acetate <=> 2-Oxo-2,3-dihydrofuran-5-acetate. 2-Carboxy-2,5-dihydro-5-oxofuran-2-acetate <=> 2-Oxo-2,3-dihydrofuran-5-acetate + CO2 (R03470, EC 4.1.1.44). Catalysed by 4-carboxymuconolactone decarboxylase: LPJ38_02420, LPJ38_09185, LPJ38_11730, LPJ38_33375, LPJ38_33420.
  Parapyruvate => Pyruvate. Parapyruvate <=> 2 Pyruvate (R00008, EC 4.1.3.17). Catalysed by 4-hydroxy-4-methyl-2-oxoglutarate aldolase: LPJ38_21395.
  4-Hydroxybenzoate <=> 3,4-Dihydroxybenzoate. 4-Hydroxybenzoate + Oxygen + NADPH + H+ <=> 3,4-Dihydroxybenzoate + NADP+ + H2O (R01298, EC 1.14.13.2). Catalysed by p-hydroxybenzoate 3-monooxygenase: pobA (LPJ38_00655), pobA (LPJ38_34535).
  Benzoyl-CoA => 2,3-Epoxy-2,3-dihydrobenzoyl-CoA. Benzoyl-CoA + NADPH + H+ + Oxygen <=> 2,3-Epoxy-2,3-dihydrobenzoyl-CoA + NADP+ + H2O (R09555, EC 1.14.13.208). Catalysed by benzoyl-CoA 2,3-epoxidase subunit B: boxB (LPJ38_02110).
  2,3-Epoxy-2,3-dihydrobenzoyl-CoA => 3,4-Didehydroadipyl-CoA semialdehyde. 2,3-Epoxy-2,3-dihydrobenzoyl-CoA + 2 H2O <=> 3,4-Didehydroadipyl-CoA semialdehyde + Formate (R09556, EC 4.1.2.44). Catalysed by benzoyl-CoA-dihydrodiol lyase: boxC (LPJ38_02115).
  Pimeloyl-CoA => 6-Carboxyhex-2-enoyl-CoA. Pimeloyl-CoA + NAD+ <=> 6-Carboxyhex-2-enoyl-CoA + NADH + H+ (R05311, EC 1.3.1.62). Catalysed by pimeloyl-CoA dehydrogenase small subunit: pimD (LPJ38_00545).
  3-Hydroxypimeloyl-CoA => 3-Oxopimeloyl-CoA. 3-Hydroxypimeloyl-CoA + NAD+ <=> 3-Oxopimeloyl-CoA + NADH + H+ (R05305, EC 1.1.1.35). Catalysed by 3-hydroxyacyl-CoA dehydrogenase / enoyl-CoA hydratase / 3-hydroxybutyryl-CoA epimerase: LPJ38_01420, LPJ38_33765; 3-hydroxyacyl-CoA dehydrogenase: LPJ38_00565.
  Glutaryl-CoA => Crotonoyl-CoA. Glutaryl-CoA + Electron-transferring flavoprotein <=> Crotonoyl-CoA + Reduced electron-transferring flavoprotein + CO2 (R02488, EC 1.3.8.6). Catalysed by glutaryl-CoA dehydrogenase: LPJ38_15940.
  Crotonoyl-CoA => (S)-3-Hydroxybutanoyl-CoA. (S)-3-Hydroxybutanoyl-CoA <=> Crotonoyl-CoA + H2O (R03026, EC 4.2.1.17). Catalysed by enoyl-CoA hydratase: LPJ38_18145; 3-hydroxyacyl-CoA dehydrogenase / enoyl-CoA hydratase / 3-hydroxybutyryl-CoA epimerase: LPJ38_01420, LPJ38_33765.
  (S)-3-Hydroxybutanoyl-CoA => Acetoacetyl-CoA. (S)-3-Hydroxybutanoyl-CoA + NADP+ <=> Acetoacetyl-CoA + NADPH + H+ (R01976, EC 1.1.1.157). Catalysed by 3-hydroxybutyryl-CoA dehydrogenase: LPJ38_09150, LPJ38_32255, LPJ38_32995.
  Acetoacetyl-CoA => Acetyl-CoA. 2 Acetyl-CoA <=> CoA + Acetoacetyl-CoA (R00238, EC 2.3.1.9). Catalysed by acetyl-CoA C-acetyltransferase: LPJ38_00555, LPJ38_01425, LPJ38_06110, LPJ38_09415, LPJ38_11005, LPJ38_17700, LPJ38_19965, LPJ38_19985, LPJ38_21735, LPJ38_21860, LPJ38_28275, LPJ38_32700, LPJ38_33770.
  (1E)-4-Oxobut-1-ene-1,2,4-tricarboxylate => 4-Carboxy-4-hydroxy-2-oxoadipate. 4-Carboxy-4-hydroxy-2-oxoadipate <=> (1E)-4-Oxobut-1-ene-1,2,4-tricarboxylate + H2O (R04478, EC 4.2.1.83). Catalysed by 4-oxalomesaconate hydratase: LPJ38_21390.
  4-Carboxy-4-hydroxy-2-oxoadipate <=> Oxaloacetate + Pyruvate (R00350, EC 4.1.3.17). Catalysed by 4-hydroxy-4-methyl-2-oxoglutarate aldolase: LPJ38_21395.
  3-Sulfocatechol => 2-Hydroxymuconate. 3-Sulfocatechol + Oxygen + H2O <=> 2-Hydroxymuconate + Sulfite (R07795, EC 1.13.11.2). Catalysed by catechol 2,3-dioxygenase: LPJ38_11460.

The pathway described above: Benzoate degradation - Bradyrhizobium daqingense
KEGG pathway bdg00362
Class: Metabolism > Xenobiotics biodegradation and metabolism
